Organism: Cellulomonas humilata. Proteins placed by automatic annotation (unreviewed entries).

Sub-pathway: D-glyceraldehyde 3-phosphate and acetaldehyde from 2-deoxy-alpha-D-ribose 1-phosphate
Step 2 of 2: deoxyribose-phosphate aldolase (EC 4.1.2.4). Genes: deoC (HP550_10085, A0A7Y6A336)
  2-deoxy-D-ribose 5-phosphate = D-glyceraldehyde 3-phosphate + acetaldehyde [RHEA:12821]

Pathway: 2-deoxy-D-ribose 1-phosphate degradation (carbohydrate degradation) in Cellulomonas humilata.
